NHERF1: predicted functional interactions
Reactome functional interaction network. Organism: Homo sapiens.

NHERF1 has a predicted functional interaction (classifier score) with ABCC2 (0.89), CFTR (0.91), EZR (0.99), MSN (0.99), NF2 (0.93), NHERF2 (0.96), PDZK1 (0.94), RDX (0.96), SLC26A6 (0.91), SLC9A3 (0.92).